A KEGG organism pathway
Organism: Actinomycetospora sp. NBC_00405 (Prokaryotes > Bacteria > Actinomycetota > Actinomycetospora)
Genes are placed on KEGG's reference pathway by orthology. The organism may not use every step.

Reaction sequence 1 (genes listed for only part of it):
1) GTP => 2,5-Diamino-6-(5-phospho-D-ribosylamino)pyrimidin-4(3H)-one. GTP + 4 H2O <=> Formate + 2,5-Diamino-6-(5-phospho-D-ribosylamino)pyrimidin-4(3H)-one + 2 Orthophosphate (R00425, EC 3.5.4.25). Catalysed by 3,4-dihydroxy 2-butanone 4-phosphate synthase / GTP cyclohydrolase II: OG774_05840.
2) 2,5-Diamino-6-(5-phospho-D-ribosylamino)pyrimidin-4(3H)-one => 5-Amino-6-(5'-phosphoribosylamino)uracil. Reaction R03459. No gene is listed for this step.
3) 5-Amino-6-(5'-phosphoribosylamino)uracil => 5-Amino-6-(5'-phospho-D-ribitylamino)uracil. Reaction R03458. No gene is listed for this step.
4) 5-Amino-6-(5'-phospho-D-ribitylamino)uracil => 5-Amino-6-(1-D-ribitylamino)uracil. Reaction R07280. No gene is listed for this step.
5) New starting compound: D-Ribulose 5-phosphate => L-3,4-Dihydroxybutan-2-one 4-phosphate. D-Ribulose 5-phosphate <=> L-3,4-Dihydroxybutan-2-one 4-phosphate + Formate (R07281, EC 4.1.99.12). Catalysed by 3,4-dihydroxy 2-butanone 4-phosphate synthase / GTP cyclohydrolase II: OG774_05840.
6) 5-Amino-6-(1-D-ribitylamino)uracil + L-3,4-Dihydroxybutan-2-one 4-phosphate => 6,7-Dimethyl-8-(D-ribityl)lumazine. 5-Amino-6-(1-D-ribitylamino)uracil + L-3,4-Dihydroxybutan-2-one 4-phosphate <=> 6,7-Dimethyl-8-(D-ribityl)lumazine + 2 H2O + Orthophosphate (R04457, EC 2.5.1.78). Catalysed by 6,7-dimethyl-8-ribityllumazine synthase: ribH (OG774_05835).
7) 6,7-Dimethyl-8-(D-ribityl)lumazine => Riboflavin. 2 6,7-Dimethyl-8-(D-ribityl)lumazine <=> Riboflavin + 5-Amino-6-(1-D-ribitylamino)uracil (R00066, EC 2.5.1.9). Catalysed by riboflavin synthase: OG774_05845.
8) Riboflavin => FMN. ATP + Riboflavin <=> ADP + FMN (R00549, EC 2.7.1.26). Catalysed by riboflavin kinase / FMN adenylyltransferase: OG774_10285.
9) FMN => FAD. ATP + FMN <=> Diphosphate + FAD (R00161, EC 2.7.7.2). Catalysed by riboflavin kinase / FMN adenylyltransferase: OG774_10285.

Further reactions:
FMN => Reduced FMN. Reduced FMN + NADP+ <=> FMN + NADPH + H+ (R05706, EC 1.5.1.38). Catalysed by FMN reductase: OG774_14020.
FAD => FADH2. FAD + NADPH + H+ <=> FADH2 + NADP+ (R09520, EC 1.5.1.45). Catalysed by FAD reductase [NAD(P)H]: OG774_22995.
FAD => FADH2. FADH2 + NAD+ <=> FAD + NADH + H+ (R09748, EC 1.5.1.45). Catalysed by FAD reductase [NAD(P)H]: OG774_22995.
Prenol => Dimethylallyl phosphate. Prenol + ATP <=> Dimethylallyl phosphate + ADP (R12897, EC 2.7.1.-). Catalysed by hydroxyethylthiazole kinase: thiM (OG774_15300).

Name of this pathway: Riboflavin metabolism - Actinomycetospora sp. NBC_00405
KEGG pathway acty00740
Class: Metabolism > Metabolism of cofactors and vitamins
